IMP biosynthesis via de novo pathway in Brucella daejeonensis

Class: Purine metabolism. Proteins placed by automatic annotation (unreviewed entries).

Sub-pathway: IMP from 5-formamido-1-(5-phospho-D-ribosyl)imidazole-4-carboxamide
Step 1 of 1: IMP cyclohydrolase (EC 3.5.4.10); phosphoribosylaminoimidazolecarboxamide formyltransferase (EC 2.1.2.3). Genes: purH (FHS76_002884, A0A7W9AYL7)
  IMP + H2O = 5-formamido-1-(5-phospho-D-ribosyl)imidazole-4-carboxamide [RHEA:18445]
  (6R)-10-formyltetrahydrofolate + 5-amino-1-(5-phospho-beta-D-ribosyl)imidazole-4-carboxamide = 5-formamido-1-(5-phospho-D-ribosyl)imidazole-4-carboxamide + (6S)-5,6,7,8-tetrahydrofolate [RHEA:22192]

Sub-pathway: N(1)-(5-phospho-D-ribosyl)glycinamide from 5-phospho-alpha-D-ribose 1-diphosphate
Step 1 of 2: amidophosphoribosyltransferase (EC 2.4.2.14). Genes: purF (FHS76_003281, A0A7W9EME5)
  5-phospho-beta-D-ribosylamine + L-glutamate + diphosphate = 5-phospho-alpha-D-ribose 1-diphosphate + L-glutamine + H2O [RHEA:14905]
Step 2 of 2: phosphoribosylamine--glycine ligase (EC 6.3.4.13). Genes: purD (FHS76_003252, A0A7W9EME6)
  5-phospho-beta-D-ribosylamine + glycine + ATP = N(1)-(5-phospho-beta-D-ribosyl)glycinamide + ADP + phosphate + H(+) [RHEA:17453]

Sub-pathway: N(2)-formyl-N(1)-(5-phospho-D-ribosyl)glycinamide from N(1)-(5-phospho-D-ribosyl)glycinamide (10-formyl THF route)
Step 1 of 1: phosphoribosylglycinamide formyltransferase 1 (EC 2.1.2.2). Genes: purN (FHS76_001231, A0A7W9AVJ4)
  N(1)-(5-phospho-beta-D-ribosyl)glycinamide + (6R)-10-formyltetrahydrofolate = N(2)-formyl-N(1)-(5-phospho-beta-D-ribosyl)glycinamide + (6S)-5,6,7,8-tetrahydrofolate + H(+) [RHEA:15053]

Sub-pathway: 5-amino-1-(5-phospho-D-ribosyl)imidazole from N(2)-formyl-N(1)-(5-phospho-D-ribosyl)glycinamide
Step 1 of 2: phosphoribosylformylglycinamidine synthase (EC 6.3.5.3). Genes: purS (FHS76_001423, A0A7W9AW86), purL (FHS76_001417, A0A7W9EMC4)
  N(2)-formyl-N(1)-(5-phospho-beta-D-ribosyl)glycinamide + L-glutamine + ATP + H2O = 2-formamido-N(1)-(5-O-phospho-beta-D-ribosyl)acetamidine + L-glutamate + ADP + phosphate + H(+) [RHEA:17129]
Step 1 of 2: phosphoribosylformylglycinamidine synthase (EC 6.3.5.3); glutaminase (EC 3.5.1.2). Genes: purQ (FHS76_001422, A0A7W9AW65)
  N(2)-formyl-N(1)-(5-phospho-beta-D-ribosyl)glycinamide + L-glutamine + ATP + H2O = 2-formamido-N(1)-(5-O-phospho-beta-D-ribosyl)acetamidine + L-glutamate + ADP + phosphate + H(+) [RHEA:17129]
  L-glutamine + H2O = L-glutamate + NH4(+) [RHEA:15889]
Step 2 of 2: phosphoribosylformylglycinamidine cyclo-ligase (EC 6.3.3.1). Genes: purM (FHS76_001232, A0A7W9AVP8)
  2-formamido-N(1)-(5-O-phospho-beta-D-ribosyl)acetamidine + ATP = 5-amino-1-(5-phospho-beta-D-ribosyl)imidazole + ADP + phosphate + H(+) [RHEA:23032]

Sub-pathway: 5-amino-1-(5-phospho-D-ribosyl)imidazole-4-carboxylate from 5-amino-1-(5-phospho-D-ribosyl)imidazole (N5-CAIR route)
Step 1 of 2: 5-(carboxyamino)imidazole ribonucleotide synthase (EC 6.3.4.18). Genes: purK (FHS76_002824, A0A7W9AYI7)
  5-amino-1-(5-phospho-beta-D-ribosyl)imidazole + hydrogencarbonate + ATP = 5-carboxyamino-1-(5-phospho-D-ribosyl)imidazole + ADP + phosphate + 2 H(+) [RHEA:19317]
Step 2 of 2: 5-(carboxyamino)imidazole ribonucleotide mutase (EC 5.4.99.18). Genes: purE (FHS76_002823, A0A7W9AYG5)
  5-carboxyamino-1-(5-phospho-D-ribosyl)imidazole + H(+) = 5-amino-1-(5-phospho-D-ribosyl)imidazole-4-carboxylate [RHEA:13193]

Sub-pathway: 5-amino-1-(5-phospho-D-ribosyl)imidazole-4-carboxamide from 5-amino-1-(5-phospho-D-ribosyl)imidazole-4-carboxylate
Step 1 of 2: phosphoribosylaminoimidazolesuccinocarboxamide synthase (EC 6.3.2.6). Genes: purC (FHS76_001424, A0A7W9AVW7)
  5-amino-1-(5-phospho-D-ribosyl)imidazole-4-carboxylate + L-aspartate + ATP = (2S)-2-[5-amino-1-(5-phospho-beta-D-ribosyl)imidazole-4-carboxamido]succinate + ADP + phosphate + 2 H(+) [RHEA:22628]
Step 2 of 2: adenylosuccinate lyase (EC 4.3.2.2). Genes: FHS76_001429 (A0A7W9EKR0)
  (2S)-2-[5-amino-1-(5-phospho-beta-D-ribosyl)imidazole-4-carboxamido]succinate = 5-amino-1-(5-phospho-beta-D-ribosyl)imidazole-4-carboxamide + fumarate [RHEA:23920]
  N(6)-(1,2-dicarboxyethyl)-AMP = fumarate + AMP [RHEA:16853]

Sub-pathway: formate from 10-formyl-5,6,7,8-tetrahydrofolate
Step 1 of 1: formyltetrahydrofolate deformylase (EC 3.5.1.10). Genes: purU (FHS76_003104, A0A7W9AYZ3)
  (6R)-10-formyltetrahydrofolate + H2O = (6S)-5,6,7,8-tetrahydrofolate + formate + H(+) [RHEA:19833]
